Glycerol degradation via glycerol kinase pathway in Paraburkholderia fungorum

Class: Polyol metabolism. Proteins placed by automatic annotation (unreviewed entries).

Sub-pathway: sn-glycerol 3-phosphate from glycerol
Step 1 of 1: glycerol kinase (EC 2.7.1.30). Genes: glpK (SAMN05443245_2964, A0A1H1E6H4)
  glycerol + ATP = sn-glycerol 3-phosphate + ADP + H(+) [RHEA:21644]
